A KEGG organism pathway
Organism: Nannocystis pusilla (Prokaryotes > Bacteria > Myxococcota > Nannocystis)
The steps and any description are KEGG's general ones. This genome's genes are matched to them by orthology.
Only part of this genome's gene assignments is listed here.

Reactions
  L-Glutamate => L-Glutamyl-tRNA(Glu). tRNA(Glu) + L-Glutamate + ATP <=> L-Glutamyl-tRNA(Glu) + Diphosphate + AMP (R05578, EC 6.1.1.17). Catalysed by glutamyl-tRNA synthetase: gluQRS (ACN3NA_26035), gltX (ACN3NA_26760).
  L-Glutamyl-tRNA(Glu) => (S)-4-Amino-5-oxopentanoate. L-Glutamyl-tRNA(Glu) + NADPH + H+ <=> (S)-4-Amino-5-oxopentanoate + tRNA(Glu) + NADP+ (R04109, EC 1.2.1.70). Catalysed by glutamyl-tRNA reductase: hemA (ACN3NA_22950).

This pathway is Porphyrin metabolism - Nannocystis pusilla.
KEGG pathway npb00860
Class: Metabolism > Metabolism of cofactors and vitamins

Porphyrins are a group of chemical compounds with the backbone ring structure consisting of four linked pyrrole units. Metal complexes of porphyrins, as well as those of corrinoids with the one-carbon shorter ring structure, play important biological roles. They include iron-containing heme, magnesium-containing chlorophyll, nickel-containing coenzyme F430 and cobalt-containing cobamide (such as vitamin B12 coenzyme) as shown in this map.
